Organism: Methanothrix soehngenii GP6, genome GCF_000204415.1 (Euryarchaeota); 10 of 16 orthologous groups of one pathway present.

- RpoA, DNA-directed RNA polymerase, alpha subunit/40 kD subunit (COG0202): MCON_RS02770 (WP_013718526.1, 264 aa)
- RpoB, DNA-directed RNA polymerase, beta subunit/140 kD subunit (COG0085): MCON_RS05460 (WP_013719022.1, 496 aa), MCON_RS05465 (WP_232844348.1, 609 aa)
- RpoC, DNA-directed RNA polymerase, beta' subunit/160 kD subunit (COG0086): MCON_RS05470 (WP_013719024.1, 875 aa), MCON_RS05475 (WP_013719025.1, 379 aa)
- RpoF, DNA-directed RNA polymerase, subunit F (COG1460): MCON_RS11690 (WP_013720169.1, 114 aa)
- RpoZ, DNA-directed RNA polymerase, subunit K/omega (COG1758): MCON_RS10870 (WP_013720015.1, 59 aa)
- RPB5, DNA-directed RNA polymerase, subunit H, RpoH/RPB5 (COG2012): MCON_RS05455 (WP_013719021.1, 78 aa)
- RPB7, DNA-directed RNA polymerase, subunit E'/Rpb7 (COG1095): MCON_RS13485 (WP_013720497.1, 194 aa)
- RPB9, DNA-directed RNA polymerase, subunit M/Transcription elongation factor TFIIS (COG1594): MCON_RS06470 (WP_013719209.1, 102 aa)
- RPB11, DNA-directed RNA polymerase, subunit L/RPAC2 (COG1761): MCON_RS13215 (WP_013720446.1, 91 aa)
- RPC10, DNA-directed RNA polymerase, subunit RPC12/RpoP, contains C4-type Zn-finger (COG1996): MCON_RS13350 (WP_013720471.1, 45 aa)
Not found in this genome: RpoD (COG0568), RpoE (COG1595), RpoE (COG3343), RpoEps (COG5503), RpoN (COG1508), FliA (COG1191)

Pathway or system: RNA polymerase.
